# Glycerophospholipid metabolism - Nocardioides faecalis
KEGG pathway nfc00564
Organism: Nocardioides faecalis (Prokaryotes > Bacteria > Actinomycetota > Nocardioides)
Projected from a reference pathway through KEGG orthologs, so not all of it need apply to this organism.
Class: Metabolism > Lipid metabolism

Reactions:
* Phosphatidate => CDP-diacylglycerol. CTP + Phosphatidate <=> Diphosphate + CDP-diacylglycerol (R01799, EC 2.7.7.41). Catalysed by phosphatidate cytidylyltransferase: KG111_05440.
* 1,2-Diacyl-sn-glycerol => Phosphatidate. ATP + 1,2-Diacyl-sn-glycerol <=> ADP + Phosphatidate (R02240, EC 2.7.1.107). Catalysed by diacylglycerol kinase (ATP): KG111_09340.
* sn-Glycero-3-phosphocholine => sn-Glycerol 3-phosphate + Choline. sn-Glycero-3-phosphocholine + H2O <=> Choline + sn-Glycerol 3-phosphate (R01030, EC 3.1.4.46). Catalysed by glycerophosphoryl diester phosphodiesterase: KG111_09385, KG111_17295.
* sn-Glycerol 3-phosphate <=> Glycerone phosphate. sn-Glycerol 3-phosphate + NAD+ <=> Glycerone phosphate + NADH + H+ (R00842, EC 1.1.1.94). Catalysed by glycerol-3-phosphate dehydrogenase (NAD(P)+): KG111_05155.
* 1-Acyl-sn-glycerol 3-phosphate => Phosphatidate. Phosphatidate + CoA <=> 1-Acyl-sn-glycerol 3-phosphate + Acyl-CoA (R02241, EC 2.3.1.51). Catalysed by 1-acyl-sn-glycerol-3-phosphate acyltransferase: KG111_09805, KG111_11010.
* sn-Glycerol 3-phosphate <=> Glycerone phosphate. sn-Glycerol 3-phosphate + NADP+ <=> Glycerone phosphate + NADPH + H+ (R00844, EC 1.1.1.94). Catalysed by glycerol-3-phosphate dehydrogenase (NAD(P)+): KG111_05155.
* sn-Glycerol 3-phosphate <=> Glycerone phosphate. sn-Glycerol 3-phosphate + FAD <=> Glycerone phosphate + FADH2 (R00848, EC 1.1.5.3). Catalysed by glycerol-3-phosphate dehydrogenase: KG111_08915.
* sn-Glycerol 3-phosphate => CDP-glycerol. CTP + sn-Glycerol 3-phosphate <=> Diphosphate + CDP-glycerol (R00856, EC 2.7.7.39). Catalysed by glycerol-3-phosphate cytidylyltransferase: KG111_05850, KG111_15660.
* sn-Glycero-3-phosphoethanolamine => Ethanolamine + sn-Glycerol 3-phosphate. sn-Glycero-3-phosphoethanolamine + H2O <=> Ethanolamine + sn-Glycerol 3-phosphate (R01470, EC 3.1.4.46). Catalysed by glycerophosphoryl diester phosphodiesterase: KG111_09385, KG111_17295.
* CDP-diacylglycerol => Phosphatidylglycerophosphate. CDP-diacylglycerol + sn-Glycerol 3-phosphate <=> CMP + Phosphatidylglycerophosphate (R01801, EC 2.7.8.5). Catalysed by CDP-diacylglycerol---glycerol-3-phosphate 3-phosphatidyltransferase: pgsA (KG111_07405).
* CDP-diacylglycerol + Phosphatidylglycerol => Cardiolipin. Phosphatidylglycerol + CDP-diacylglycerol <=> Cardiolipin + CMP (R02030, EC 2.7.8.41). Catalysed by cardiolipin synthase (CMP-forming): KG111_09610.
* Phosphatidylglycerol => Cardiolipin. 2 Phosphatidylglycerol <=> Cardiolipin + Glycerol (R07390, EC 2.7.8.-). Catalysed by cardiolipin synthase A/B: KG111_10220, cls (KG111_11910).
